Bacillus anthracis K3
=====================

Carbohydrate-active enzymes of this genome, by CAZy family (locus or protein name [GenBank protein]).
Taxonomy ID: 1392
Lineage: cellular organisms; Bacteria; Bacillati; Bacillota; Bacilli; Caryophanales; Bacillaceae; Bacillus; Bacillus cereus group
Glycoside Hydrolases (GH) in 29 proteins; GlycosylTransferases (GT) in 50 proteins; Carbohydrate Esterases (CE) in 12 proteins; Auxiliary Activitys (AA) in 2 proteins; Carbohydrate-Binding Modules (CBM) in 13 proteins

GH4
  BF37_1851 [AJG68678.1]
GH8
  BF37_4504 (Csn45) [AJG73115.1]
GH13
  BF37_3028 (MalL) [AJG72601.1]
  BF37_351 [AJG68907.1]
  BF37_1140 (GsJ) [AJG69047.1]
  BF37_3685 (AmyS) [AJG70754.1]
  BF37_863 (TreC) [AJG69957.1]
GH18
  BF37_3747 (fragment) [AJG68259.1]
  BF37_3396 [AJG70023.1]
GH18+CBM2
  BF37_1126 (Chia1) [AJG70018.1]
GH18+GT2+CE4
  BF37_3748 (fragment) [AJG72233.1]
GH23
  BF37_5838 [AJG67985.1]
  BF37_5749 [AJG68164.1]
  BF37_5430 [AJG70459.1]
GH25
  BF37_4377 [AJG73207.1]
  BF37_1026 [AJG68602.1]
  BF37_3729 [AJG71630.1]
GH32
  BF37_721 [AJG69297.1]
GH73
  BF37_5325 [AJG70964.1]
GH113
  BF37_3896 [AJG73200.1]
GH126
  BF37_1837 [AJG71761.1]
GH170
  BF37_652 [AJG72455.1]
  BF37_687 [AJG72750.1]
  BF37_681 [AJG70032.1]
GHnc
  BF37_5178 [AJG68815.1]
GT1
  BF37_4538 [AJG69806.1]
  BF37_5069 [AJG72481.1]
GT2
  BF37_4883 [AJG69540.1]
  BF37_5520 [AJG72500.1]
  BF37_5765 [AJG68045.1]
  BF37_297 [AJG69170.1]
  BF37_5442 (fragment) [AJG69992.1]
  BF37_1240 (fragment) [AJG70355.1]
  BF37_1619 [AJG73394.1]
  BF37_301 [AJG73546.1]
  BF37_5436 (fragment) [AJG71990.1]
  BF37_1819 [AJG70979.1]
  BF37_1625 [AJG69411.1]
  BF37_3744 (fragment) [AJG71057.1]
GT2+GT2
  BF37_3656 [AJG68701.1]
  BF37_1009 [AJG70461.1]
  BF37_4173 [AJG72779.1]
  BF37_4178 [AJG68322.1]
  BF37_4175 [AJG68580.1]
  BF37_1005 [AJG68413.1]
GT4
  BF37_1779 [AJG70874.1]
  BF37_2280 [AJG71543.1]
  BF37_1632 [AJG68356.1]
  BF37_5577 (BshA) [AJG73428.1]
  BF37_5519 [AJG68780.1]
  BF37_1778 (fragment) [AJG69797.1]
  BF37_1782 (fragment) [AJG72932.1]
  BF37_1239 [AJG70178.1]
GT4+GT4
  BF37_1783 (fragment) [AJG71183.1]
GT5
  BF37_2174 (GlgA) [AJG70041.1]
GT26
  BF37_1633 [AJG71489.1]
  BF37_4319 [AJG72600.1]
GT28
  BF37_3204 (MurG) [AJG68289.1]
  BF37_2792 (MurG) [AJG72340.1]
  BF37_1002 (UgtP) [AJG68293.1]
GT35
  BF37_2175 (GlgP) [AJG71347.1]
GT51
  BF37_58 [AJG71571.1]
  BF37_1681 [AJG72764.1]
  BF37_952 [AJG73001.1]
  BF37_432 [AJG71881.1]
  BF37_5563 [AJG73161.1]
  BF37_4819 [AJG71874.1]
GT119
  BF37_3203 (FtsW) [AJG72721.1]
  BF37_3096 [AJG70977.1]
  BF37_2884 [AJG70294.1]
  BF37_302 [AJG72391.1]
GT121
  BF37_5521 [AJG73009.1]
GTnc
  BF37_3660 (fragment) [AJG70176.1]
  BF37_5438 [AJG68233.1]
CE4
  BF37_3308 [AJG72680.1]
  BF37_4252 [AJG70350.1]
  BF37_3564 (PdaB) [AJG68264.1]
  BF37_1856 [AJG69975.1]
  BF37_5173 [AJG68675.1]
  BF37_5186 [AJG69063.1]
  BF37_1399 (PdaB) [AJG68366.1]
  BF37_5306 [AJG70460.1]
  BF37_1086 (PdaA) [AJG71311.1]
CE9
  BF37_2986 (NagA) [AJG72372.1]
CE14
  BF37_5578 (Bshb1) [AJG72285.1]
AA10
  BF37_4357 (CbP) [AJG72345.1]
AA10+CBM5
  BF37_4388 [AJG72889.1]
CBM34+GH13
  BF37_3029 (NplT) [AJG68654.1]
CBM48+GH13
  BF37_2171 (GlgB) [AJG70993.1]
CBM50
  BF37_2620 (SafA) [AJG73527.1]
  BF37_32 [AJG70698.1]
  BF37_25 [AJG69936.1]
  BF37_2587 (SpoviD) [AJG71013.1]
CBM50+CBM50
  BF37_3357 [AJG71289.1]
CBM50+CBM50+GH18
  BF37_3574 [AJG69967.1]
CBM68+CBM48+GH13
  BF37_2338 (PulA) [AJG69985.1]
CBM92
  BF37_3930 [AJG72707.1]